Organism: Allium sativum
Source: MapMan bin assignment (PLAZA 5.0)

Neutral (3):
Asa5G04297, Asa4G01458, Asa2G05857

Alkaline (2):
Asa6G04753, Asa6G03471

Alkaline (2):
Asa6G00374, Asa6G00376

MapMan bin: Lipid metabolism > lipid degradation > sphingolipid degradation > ceramidase activities
Identifier: 5.7.5.2
Parent bin: Lipid metabolism > lipid degradation > sphingolipid degradation
Child terms with annotated genes: Lipid metabolism > lipid degradation > sphingolipid degradation > ceramidase activities > neutral ceramidase (NCER) (3); Lipid metabolism > lipid degradation > sphingolipid degradation > ceramidase activities > alkaline ceramidase (ACER) (2); Lipid metabolism > lipid degradation > sphingolipid degradation > ceramidase activities > alkaline ceramidase (TOD1) (2)
